Pathway: FasL mediated signaling pathway
Species: Chinchilla lanigera
Database: Rat Genome Database Pathway Ontology annotations
Description: Fas ligand binding to its receptor triggers a conformational change that allows the receptor to assemble a signaling complex known as DISC, followed by recruitment of pro-caspase-8 and activation of caspase-3 and -7. It is believed that Fas-mediated signaling to elicit apoptosis follows two routes.
Identifier: PW:0000681
Parent terms: is a extrinsic apoptotic pathway; is a tumor necrosis factor superfamily mediated signaling pathway
Evidence codes: ISO sequence orthology

Genes annotated directly (8):
- Fadd (Fas associated via death domain): ISO from PID; ISO PMID:19239902
- Cflar (CASP8 and FADD like apoptosis regulator): ISO from PID; ISO PMID:19107989; ISO PMID:19239902
- Casp3 (caspase 3): ISO from PID; ISO PMID:19239902
- Casp7 (caspase 7): ISO PMID:19239902
- Fas (Fas cell surface death receptor): ISO from PID; ISO PMID:18090083; ISO PMID:19239902
- Casp8 (caspase 8): ISO from PID; ISO PMID:18090083; ISO PMID:19239902
- Faslg (Fas ligand): ISO from PID; ISO PMID:18090083; ISO PMID:19239902
- Bid (BH3 interacting domain death agonist): ISO from PID; ISO PMID:18090083; ISO PMID:19239902

Genes annotated directly: ISO from PID (29):
- Akt1 (AKT serine/threonine kinase 1)
- Birc2 (baculoviral IAP repeat containing 2)
- Birc3 (baculoviral IAP repeat containing 3)
- Btk (Bruton tyrosine kinase)
- Chuk (component of inhibitor of nuclear factor kappa B kinase complex)
- Cltc (clathrin heavy chain)
- Ezr (ezrin)
- Faim2 (Fas apoptotic inhibitory molecule 2)
- Ikbkb (inhibitor of nuclear factor kappa B kinase subunit beta)
- Ikbkg (inhibitor of nuclear factor kappa B kinase regulatory subunit gamma)
- Map2k6 (mitogen-activated protein kinase kinase 6)
- Map2k7 (mitogen-activated protein kinase kinase 7)
- Map3k1 (mitogen-activated protein kinase kinase kinase 1)
- Mapk10 (mitogen-activated protein kinase 10)
- Mapk11 (mitogen-activated protein kinase 11)
- Mapk14 (mitogen-activated protein kinase 14)
- Mapk8 (mitogen-activated protein kinase 8)
- Mapk9 (mitogen-activated protein kinase 9)
- Pdpk1 (3-phosphoinositide dependent protein kinase 1)
- Pik3ca (phosphatidylinositol-4,5-bisphosphate 3-kinase catalytic subunit alpha)
- Pik3cb (phosphatidylinositol-4,5-bisphosphate 3-kinase catalytic subunit beta)
- Pik3cd (phosphatidylinositol-4,5-bisphosphate 3-kinase catalytic subunit delta)
- Pik3r1 (phosphoinositide-3-kinase regulatory subunit 1)
- Pik3r2 (phosphoinositide-3-kinase regulatory subunit 2)
- Rfc1 (replication factor C subunit 1)
- Ripk1 (receptor interacting serine/threonine kinase 1)
- Smpd1 (sphingomyelin phosphodiesterase 1)
- Src (SRC proto-oncogene, non-receptor tyrosine kinase)
- Syk (spleen associated tyrosine kinase)
